Organism: Pachycephala philippinensis. Proteins placed by automatic annotation (unreviewed entries).

Sub-pathway: hypotaurine from L-cysteine
Step 1 of 2: cysteine dioxygenase (EC 1.13.11.20). Genes: Cdo1 (PACPHI_R09780, A0A7K9PEK7)
  L-cysteine + O2 = 3-sulfino-L-alanine + H(+) [RHEA:20441]

Pathway: taurine biosynthesis (organosulfur biosynthesis) in Pachycephala philippinensis.
